# Protein modification > glycosylation > N-linked glycosylation > dolichol-phosphate-linked oligosaccharide precursor assembly > alpha-1,3-glucosyltransferase (ALG8)

Organism: Spirodela polyrhiza
Source: MapMan bin assignment (MapMan store resource 545)

Genes assigned to this bin (1):
- spipo11g0015700

Identifier: 18.1.1.4.10
Parent bin: Protein modification > glycosylation > N-linked glycosylation > dolichol-phosphate-linked oligosaccharide precursor assembly
